Organism: Setophaga kirtlandii. Proteins placed by automatic annotation (unreviewed entries).

Member: 3-hydroxyacyl-[acyl-carrier-protein] dehydratase (EC 4.2.1.59); 3-oxoacyl-[acyl-carrier-protein] reductase (EC 1.1.1.100); beta-ketoacyl-[acyl-carrier-protein] synthase I (EC 2.3.1.41); [acyl-carrier-protein] S-malonyltransferase (EC 2.3.1.39); enoyl-[acyl-carrier-protein] reductase (NADPH, Re-specific) (EC 1.3.1.39); enoyl-[acyl-carrier-protein] reductase (EC 1.3.1.104); oleoyl-[acyl-carrier-protein] hydrolase (EC 3.1.2.14); [acyl-carrier-protein] S-acetyltransferase (EC 2.3.1.38). Genes: Fasn (SETKIR_R14915, A0A7L0QQ46)
  a (3R)-hydroxyacyl-[ACP] = a (2E)-enoyl-[ACP] + H2O [RHEA:13097]
  (3R)-hydroxydecanoyl-[ACP] = (2E)-decenoyl-[ACP] + H2O [RHEA:41860]
  a (3R)-hydroxyacyl-[ACP] + NADP(+) = a 3-oxoacyl-[ACP] + NADPH + H(+) [RHEA:17397]
  a fatty acyl-[ACP] + malonyl-[ACP] + H(+) = a 3-oxoacyl-[ACP] + holo-[ACP] + CO2 [RHEA:22836]
  holo-[ACP] + malonyl-CoA = malonyl-[ACP] + CoA [RHEA:41792]
  hexanoyl-[ACP] + malonyl-[ACP] + H(+) = 3-oxooctanoyl-[ACP] + holo-[ACP] + CO2 [RHEA:41836]
  decanoyl-[ACP] + malonyl-[ACP] + H(+) = 3-oxododecanoyl-[ACP] + holo-[ACP] + CO2 [RHEA:41868]
  dodecanoyl-[ACP] + malonyl-[ACP] + H(+) = 3-oxotetradecanoyl-[ACP] + holo-[ACP] + CO2 [RHEA:41884]
  tetradecanoyl-[ACP] + malonyl-[ACP] + H(+) = 3-oxohexadecanoyl-[ACP] + holo-[ACP] + CO2 [RHEA:41900]
  octanoyl-[ACP] + malonyl-[ACP] + H(+) = 3-oxodecanoyl-[ACP] + holo-[ACP] + CO2 [RHEA:41852]
  butanoyl-[ACP] + malonyl-[ACP] + H(+) = 3-oxohexanoyl-[ACP] + holo-[ACP] + CO2 [RHEA:41820]
  a 2,3-saturated acyl-[ACP] + NADP(+) = a (2E)-enoyl-[ACP] + NADPH + H(+) [RHEA:22564]
  (3R)-hydroxyhexadecanoyl-[ACP] = (2E)-hexadecenoyl-[ACP] + H2O [RHEA:41908]
  3-oxohexanoyl-[ACP] + NADPH + H(+) = (3R)-hydroxyhexanoyl-[ACP] + NADP(+) [RHEA:41824]
  hexadecanoyl-[ACP] + malonyl-[ACP] + H(+) = 3-oxooctadecanoyl-[ACP] + holo-[ACP] + CO2 [RHEA:41916]
  (3R)-hydroxyoctanoyl-[ACP] = (2E)-octenoyl-[ACP] + H2O [RHEA:41844]
  (3R)-hydroxybutanoyl-[ACP] = (2E)-butenoyl-[ACP] + H2O [RHEA:41808]
  3-oxohexadecanoyl-[ACP] + NADPH + H(+) = (3R)-hydroxyhexadecanoyl-[ACP] + NADP(+) [RHEA:41904]
  (3R)-hydroxydodecanoyl-[ACP] = (2E)-dodecenoyl-[ACP] + H2O [RHEA:41876]
  (3R)-hydroxyhexanoyl-[ACP] = (2E)-hexenoyl-[ACP] + H2O [RHEA:41828]
  3-oxodecanoyl-[ACP] + NADPH + H(+) = (3R)-hydroxydecanoyl-[ACP] + NADP(+) [RHEA:41856]
  3-oxooctanoyl-[ACP] + NADPH + H(+) = (3R)-hydroxyoctanoyl-[ACP] + NADP(+) [RHEA:41840]
  (3R)-hydroxytetradecanoyl-[ACP] = (2E)-tetradecenoyl-[ACP] + H2O [RHEA:41892]
  3-oxobutanoyl-[ACP] + NADPH + H(+) = (3R)-hydroxybutanoyl-[ACP] + NADP(+) [RHEA:41804]
  (2E)-butenoyl-[ACP] + NADPH + H(+) = butanoyl-[ACP] + NADP(+) [RHEA:41812]
  tetradecanoyl-[ACP] + H2O = tetradecanoate + holo-[ACP] + H(+) [RHEA:30123]
  holo-[ACP] + acetyl-CoA = acetyl-[ACP] + CoA [RHEA:41788]
  hexadecanoyl-[ACP] + H2O = hexadecanoate + holo-[ACP] + H(+) [RHEA:41932]
  3-oxooctadecanoyl-[ACP] + NADPH + H(+) = (3R)-hydroxyoctadecanoyl-[ACP] + NADP(+) [RHEA:41920]
  (2E)-hexenoyl-[ACP] + NADPH + H(+) = hexanoyl-[ACP] + NADP(+) [RHEA:41832]
  (2E)-hexadecenoyl-[ACP] + NADPH + H(+) = hexadecanoyl-[ACP] + NADP(+) [RHEA:41912]
  (2E)-octadecenoyl-[ACP] + NADPH + H(+) = octadecanoyl-[ACP] + NADP(+) [RHEA:41928]
  (2E)-decenoyl-[ACP] + NADPH + H(+) = decanoyl-[ACP] + NADP(+) [RHEA:41864]
  (2E)-dodecenoyl-[ACP] + NADPH + H(+) = dodecanoyl-[ACP] + NADP(+) [RHEA:41880]
  (2E)-tetradecenoyl-[ACP] + NADPH + H(+) = tetradecanoyl-[ACP] + NADP(+) [RHEA:41896]
  acetyl-[ACP] + malonyl-[ACP] + H(+) = 3-oxobutanoyl-[ACP] + holo-[ACP] + CO2 [RHEA:41800]
  3-oxotetradecanoyl-[ACP] + NADPH + H(+) = (3R)-hydroxytetradecanoyl-[ACP] + NADP(+) [RHEA:41888]
  3-oxododecanoyl-[ACP] + NADPH + H(+) = (3R)-hydroxydodecanoyl-[ACP] + NADP(+) [RHEA:41872]
  (2E)-octenoyl-[ACP] + NADPH + H(+) = octanoyl-[ACP] + NADP(+) [RHEA:41848]
  (3R)-hydroxyoctadecanoyl-[ACP] = (2E)-octadecenoyl-[ACP] + H2O [RHEA:41924]
Member: [acyl-carrier-protein] S-malonyltransferase (EC 2.3.1.39). Genes: Mcat (SETKIR_R12679, A0A7L0QGI0)
  holo-[ACP] + malonyl-CoA = malonyl-[ACP] + CoA [RHEA:41792]
Member: very-long-chain (3R)-3-hydroxyacyl-CoA dehydratase (EC 4.2.1.134). Genes: Hacd4 (SETKIR_R14297, A0A7L0QEI5), Hacd2 (SETKIR_R11990, A0A7L0QNF9), Hacd1 (SETKIR_R09774, A0A7L0QSA2), Hacd3 (SETKIR_R00049, A0A7L0R6X3)
  a very-long-chain (3R)-3-hydroxyacyl-CoA = a very-long-chain (2E)-enoyl-CoA + H2O [RHEA:45812]
  (3R)-hydroxyhexadecanoyl-CoA = (2E)-hexadecenoyl-CoA + H2O [RHEA:39159]

Pathway: fatty acid biosynthesis (lipid metabolism) in Setophaga kirtlandii.
